Organism: Brassica rapa
Source: MapMan bin assignment (PLAZA 5.0)

Genes assigned to this bin (1):
- BraA09t37638Z

MapMan bin: Lipid metabolism > lipid degradation > fatty acid degradation > auxiliary degradation activities > dienoyl-CoA isomerase
Identifier: 5.7.3.5.2
Parent bin: Lipid metabolism > lipid degradation > fatty acid degradation > auxiliary degradation activities
